# RNA processing > RNA homeostasis > non-canonical RNA decapping and decay > decapping nuclease (DXO1)

Organism: Beta vulgaris subsp. vulgaris
Source: MapMan bin assignment (MapMan store resource 534)

Genes assigned to this bin (1):
- bv5_105550_dhem

Identifier: 16.4.4.1
Parent bin: RNA processing > RNA homeostasis > non-canonical RNA decapping and decay
